Cell wall organisation > cutin and suberin > cuticular lipid formation > very-long-chain fatty acyl omega-hydroxylase (CYP86B)
Carpinus fangiana, MapMan bin assignment (PLAZA 5.0)

Identifier: 21.9.1.3
Parent bin: Cell wall organisation > cutin and suberin > cuticular lipid formation

Genes assigned to this bin (1):
- Cfa008750
